One subsystem of AGORA2 Flavonifractor plautii ERR2221305, a genome-scale metabolic model of Flavonifractor plautii ERR2221305, version 2.01: 23 reactions and 20 genes.

1. Carbamoyl-Phosphate Synthase (Glutamine-Hydrolysing), EC 6.3.5.5
   2 ATP + L-glutamine + H2O + Bicarbonate -> 2 ADP + Carbamoyl phosphate + L-glutamate + 2 H+ + phosphate  (cytosol)
   Genes: ERR2221305.contigs.RAST.CDS.92 and ERR2221305.contigs.RAST.CDS.91

2. aspartate carbamoyltransferase, EC 2.1.3.2
   L-aspartate + Carbamoyl phosphate -> N-Carbamoyl-L-aspartate + H+ + phosphate  (cytosol)
   Genes: ERR2221305.contigs.RAST.CDS.2262

3. Dihydroorotase, EC 3.5.2.3
   (S)-dihydroorotate + H2O <-> N-Carbamoyl-L-aspartate + H+  (cytosol)
   Genes: ERR2221305.contigs.RAST.CDS.3913

4. CTP Synthase (Glutamine), EC 6.3.4.2
   ATP + L-glutamine + H2O + UTP -> ADP + CTP + L-glutamate + 2 H+ + phosphate  (cytosol)
   Genes: ERR2221305.contigs.RAST.CDS.4105

5. dihydoorotic acid dehydrogenase (quinone8), EC 1.3.5.2
   (S)-dihydroorotate + Ubiquinone-8 -> Orotate + Ubiquinol-8  (cytosol)
   Genes: ERR2221305.contigs.RAST.CDS.3911 and ERR2221305.contigs.RAST.CDS.3910

6. Orotidine-5-phosphate pyrophosphate phosphoribosyltransferase, EC 2.4.2.10
   Orotate + 5-Phospho-alpha-D-ribose 1-diphosphate -> Orotidine 5-phosphate + Diphosphate  (cytosol)
   Genes: ERR2221305.contigs.RAST.CDS.3573

7. Orotidine-5-Phosphate Decarboxylase, EC 4.1.1.23
   H+ + Orotidine 5-phosphate -> CO2 + UMP  (cytosol)
   Genes: ERR2221305.contigs.RAST.CDS.3912

8. dihydroorotic acid (menaquinone-8), EC 1.3.5.2
   (S)-dihydroorotate + Menaquinone 8 -> Menaquinol 8 + Orotate  (cytosol)
   Genes: ERR2221305.contigs.RAST.CDS.3910 and ERR2221305.contigs.RAST.CDS.3911

9. Uridine Kinase (ATP:Uridine), EC 2.7.1.213, 2.7.1.48
   ATP + Uridine -> ADP + H+ + UMP  (cytosol)
   Genes: ERR2221305.contigs.RAST.CDS.3390 or (ERR2221305.contigs.RAST.CDS.3107 or ERR2221305.contigs.RAST.CDS.599)

10. cytidine kinase (dCTP:Cytidine), EC 2.7.1.48
   Cytidine + dCTP -> CMP + dCDP + H+  (cytosol)
   Genes: ERR2221305.contigs.RAST.CDS.3390

11. cytidine kinase (dUTP:Cytidine), EC 2.7.1.48
   Cytidine + dUTP -> CMP + dUDP + H+  (cytosol)
   Genes: ERR2221305.contigs.RAST.CDS.3390

12. cytidine kinase (dATP:Cytidine), EC 2.7.1.48
   Cytidine + dATP -> CMP + dADP + H+  (cytosol)
   Genes: ERR2221305.contigs.RAST.CDS.3390

13. cytidine kinase (dGTP:Cytidine), EC 2.7.1.48
   Cytidine + dGTP -> CMP + dGDP + H+  (cytosol)
   Genes: ERR2221305.contigs.RAST.CDS.3390

14. cytidine kinase (dTTP:Cytidine), EC 2.7.1.48
   Cytidine + dTTP -> CMP + dTDP + H+  (cytosol)
   Genes: ERR2221305.contigs.RAST.CDS.3390

15. uridine kinase (GTP:Uridine), EC 2.7.1.48
   GTP + Uridine -> GDP + H+ + UMP  (cytosol)
   Genes: ERR2221305.contigs.RAST.CDS.3390 or (ERR2221305.contigs.RAST.CDS.599 or ERR2221305.contigs.RAST.CDS.3107)

16. uridine kinase (ITP:Uridine), EC 2.7.1.48
   ITP(3-) + Uridine -> H+ + IDP(3-) + UMP  (cytosol)
   Genes: ERR2221305.contigs.RAST.CDS.3390 or (ERR2221305.contigs.RAST.CDS.3107 or ERR2221305.contigs.RAST.CDS.599)

17. uridine kinase (UTP:Uridine), EC 2.7.1.48
   Uridine + UTP -> H+ + UDP + UMP  (cytosol)
   Genes: ERR2221305.contigs.RAST.CDS.3390

18. uridine kinase (dCTP:Uridine), EC 2.7.1.48
   dCTP + Uridine -> dCDP + H+ + UMP  (cytosol)
   Genes: ERR2221305.contigs.RAST.CDS.3390

19. uridine kinase (dUTP:Uridine), EC 2.7.1.48
   dUTP + Uridine -> dUDP + H+ + UMP  (cytosol)
   Genes: ERR2221305.contigs.RAST.CDS.3390

20. uridine kinase (dATP:Uridine), EC 2.7.1.48
   dATP + Uridine -> dADP + H+ + UMP  (cytosol)
   Genes: ERR2221305.contigs.RAST.CDS.3390

21. uridine kinase (dGTP:Uridine), EC 2.7.1.48
   dGTP + Uridine -> dGDP + H+ + UMP  (cytosol)
   Genes: ERR2221305.contigs.RAST.CDS.3390

22. uridine kinase (dTTP:Uridine), EC 2.7.1.48
   dTTP + Uridine -> dTDP + H+ + UMP  (cytosol)
   Genes: ERR2221305.contigs.RAST.CDS.3390

23. yUMP synthetase, EC 4.2.1.70
   alpha-D-Ribose 5-phosphate + uracil <-> H2O + Pseudouridine 5-phosphate  (cytosol)
   Genes: (ERR2221305.contigs.RAST.CDS.2862 and ERR2221305.contigs.RAST.CDS.1437) or (ERR2221305.contigs.RAST.CDS.2225 and unknown genes and ERR2221305.contigs.RAST.CDS.2718 and ERR2221305.contigs.RAST.CDS.3692 and (ERR2221305.contigs.RAST.CDS.3156 or ERR2221305.contigs.RAST.CDS.1859 or ERR2221305.contigs.RAST.CDS.1027))

Genes: ERR2221305.contigs.RAST.CDS.2262, ERR2221305.contigs.RAST.CDS.92, ERR2221305.contigs.RAST.CDS.91, ERR2221305.contigs.RAST.CDS.4105, ERR2221305.contigs.RAST.CDS.3911, ERR2221305.contigs.RAST.CDS.3910, ERR2221305.contigs.RAST.CDS.3913, ERR2221305.contigs.RAST.CDS.3912, ERR2221305.contigs.RAST.CDS.3573, ERR2221305.contigs.RAST.CDS.3390, ERR2221305.contigs.RAST.CDS.3107, ERR2221305.contigs.RAST.CDS.599, ERR2221305.contigs.RAST.CDS.2862, ERR2221305.contigs.RAST.CDS.1437, ERR2221305.contigs.RAST.CDS.2225, ERR2221305.contigs.RAST.CDS.2718, ERR2221305.contigs.RAST.CDS.3692, ERR2221305.contigs.RAST.CDS.3156, ERR2221305.contigs.RAST.CDS.1859, ERR2221305.contigs.RAST.CDS.1027

Subsystem: Pyrimidine synthesis